N(7)-methylguanine-tRNA biosynthesis in Xenorhabdus ishibashii

Class: tRNA modification. Proteins placed by automatic annotation (unreviewed entries).

Member: tRNA (guanine(46)-N(7))-methyltransferase (EC 2.1.1.33). Genes: trmB (Xish_02599, A0A2D0KJ71)
  guanosine(46) in tRNA + S-adenosyl-L-methionine = N(7)-methylguanosine(46) in tRNA + S-adenosyl-L-homocysteine [RHEA:42708]
